A KEGG organism pathway
Organism: Pseudomonas kermanshahensis (Prokaryotes > Bacteria > other Gammaproteobacteria > Pseudomonas)
The steps and any description are KEGG's general ones. This genome's genes are matched to them by orthology.
Only part of this genome's gene assignments is listed here.

Interactions and regulation (reference wiring, genes placed by orthology):
- Sulfate/Thiosulfate is linked to the complex of PZ739_26620 [cysA] + cysW + cysT + PZ739_20090 [cysP] (relation type not given).
- Orthophosphate is linked to the complex of pstB + pstA + PZ739_27395 [pstC] + PZ739_09735 [pstS]/PZ739_27400 [pstS] (relation type not given).
- Orthophosphoric monoester is linked to the complex of PZ739_04200 [phnC] + phnE/PZ739_04205 [phnE] + PZ739_04195 [phnD] (relation type not given).
- Capsular polysaccharide is linked to the complex of PZ739_06965 [kpsM] + PZ739_06960 [kpsT] + PZ739_06955 [kpsE] (relation type not given).
- Taurine is linked to the complex of tauB + tauC + tauA (relation type not given).
- Alkanesulfonate is linked to the complex of ssuB group (ssuB, PZ739_00795 [ssuB], PZ739_00990 [ssuB], PZ739_09930 [ssuB]) + ssuC group (ssuC, PZ739_00800 [ssuC], PZ739_00995 [ssuC], PZ739_09935 [ssuC], PZ739_09940 [ssuC]) + PZ739_00790 [ssuA] group (PZ739_00790 [ssuA], PZ739_01000 [ssuA], PZ739_01155 [ssuA], PZ739_09310 [ssuA], PZ739_10045 [ssuA], PZ739_13965 [ssuA], PZ739_14730 [ssuA], PZ739_14915 [ssuA], PZ739_15530 [ssuA]) (relation type not given).
- L-Glutamate/L-Aspartate is linked to the complex of PZ739_22320 [gltL] + PZ739_22310 [gltJ] + PZ739_22315 [gltK] + PZ739_22305 [gltI] (relation type not given).
- Fe3+ is linked to the complex of PZ739_22270 [afuC]/PZ739_26445 [afuC] + PZ739_25130 [afuB]/PZ739_26440 [afuB]/PZ739_26755 [afuB] + PZ739_25125 [afuA]/PZ739_26435 [afuA]/PZ739_26760 [afuA] (relation type not given).
- Molybdate is linked to the complex of modC + modB + modA (relation type not given).
- L-Cystine is linked to the complex of yecC + tcyL + tcyJ/PZ739_26545 [tcyA] (relation type not given).
- L-Amino acid is linked to the complex of PZ739_10435 [aapP]/PZ739_23390 [aapP] + PZ739_23395 [aapM] + PZ739_23400 [aapQ] + PZ739_23405 [aapJ] (relation type not given).
- Lipoprotein is linked to the complex of lolD + PZ739_08320 [lolC_E_F]/PZ739_08330 [lolC_E_F] (relation type not given).
- Putrescine is linked to the complex of PZ739_26665 [potI] + potA + PZ739_04490 [potF] group (PZ739_04490 [potF], PZ739_07915 [potF], PZ739_08555 [potF], PZ739_13610 [potF], PZ739_16605 [potF], PZ739_23775 [potF], PZ739_26680 [potF], PZ739_26685 [potF], PZ739_27460 [potF]) + PZ739_26670 [potH] (relation type not given).
- L-Arginine/L-Ornithine is linked to the complex of aotP + PZ739_20720 [aotQ] + PZ739_20715 [aotM] + PZ739_20725 [aotJ] (relation type not given).
- Lipopolysaccharide is linked to the complex of lptB + lptG + lptF (relation type not given).
- Heme is linked to the complex of ccmA + ccmB + PZ739_20200 [ccmC] (relation type not given).
- Maltose/Maltodextrin is linked to ugpC (relation type not given).
- Betaine/Choline/L-Proline is linked to the complex of choV group (choV, PZ739_10610 [proV], PZ739_13740 [proV], PZ739_16120 [proV]) + choW group (choW, proW, PZ739_10605 [proW], PZ739_15720 [proW]) + choX group (choX, proX, PZ739_01510 [proX], PZ739_06610 [proX], PZ739_10600 [proX], PZ739_15715 [proX]) (relation type not given).
- Betaine/Choline/L-Proline is linked to the complex of PZ739_04465 [opuA] + PZ739_04470 [opuBD]/PZ739_04480 [opuBD] + PZ739_04475 [opuC] (relation type not given).
- Galactose oligosaccharide/Cyclomaltodextrin/Maltodextrin is linked to ugpC (relation type not given).
- L-Lysine/L-Arginine/L-Ornithine is linked to the complex of PZ739_01415 [putative lysine/arginine/ornithine/histidine/octopine transport system permease protein] + PZ739_01425 [putative lysine/arginine/ornithine/histidine/octopine transport system ATP-binding protein] + PZ739_01410 [putative lysine/arginine/ornithine/histidine/octopine transport system permease protein] + PZ739_01420 [putative lysine/arginine/ornithine/histidine/octopine transport system substrate-binding protein] (relation type not given).
- L-Valine/L-Leucine/L-Isoleucine is linked to the complex of PZ739_10510 [livF] group (PZ739_10510 [livF], PZ739_11005 [livF], PZ739_22030 [livF], PZ739_25030 [livF]) + livG group (livG, PZ739_10515 [livG], PZ739_11000 [livG], PZ739_25035 [livG]) + livM/PZ739_10995 [livM]/PZ739_22020 [livM] + livH group (livH, PZ739_10525 [livH], PZ739_10990 [livH], PZ739_25045 [livH]) + PZ739_10530 [livK] group (PZ739_10530 [livK], PZ739_10985 [livK], PZ739_22010 [livK], PZ739_25050 [livK]) (relation type not given).
- Melibiose/Raffinose/Isomaltotriose is linked to ugpC (relation type not given).
- Mannitol/D-Sorbitol is linked to ugpC (relation type not given).
- D-Methionine is linked to the complex of PZ739_00440 [metN]/PZ739_01070 [metN] + PZ739_00435 [metI]/PZ739_01065 [metI] + PZ739_00430 [metQ]/PZ739_01075 [metQ]/PZ739_26590 [metQ] (relation type not given).
- Urea is linked to the complex of urtE + urtD + urtC + urtB + urtA (relation type not given).
- Sucrose/Maltose/alpha,alpha-Trehalose is linked to ugpC (relation type not given).
- Dipeptide/Heme/5-Aminolevulinate is linked to the complex of PZ739_04515 [dppF] + PZ739_04520 [dppD] + PZ739_04525 [dppC] + PZ739_04530 [dppB] + PZ739_04535 [dppA] group (PZ739_04535 [dppA], PZ739_04545 [dppA], PZ739_04550 [dppA], PZ739_27190 [dppA]) (relation type not given).
- Cellobiose is linked to ugpC (relation type not given).
- alpha-1,5-L-Arabinobiose/alpha-1,5-L-Arabinotriose/alpha-1,5-L-Arabinotetraose is linked to ugpC (relation type not given).
- Chitobiose is linked to ugpC (relation type not given).
- Phospholipid is linked to the complex of PZ739_00585 [mlaF]/PZ739_04740 [mlaF] + mlaE/PZ739_00590 [mlaE] + PZ739_04755 [mlaC] + mlaD/PZ739_00580 [mlaD] + PZ739_04760 [mlaB] (relation type not given).
- Vitamin B12 is linked to PZ739_02740 [btuF] (relation type not given).
- D-Glucose/D-Mannose is linked to the complex of ugpC + PZ739_05025 [gtsC] + PZ739_05020 [gtsB] + PZ739_05015 [gtsA] (relation type not given).
- Zinc cation is linked to the complex of znuC/PZ739_17380 [znuC] + znuB/PZ739_17385 [znuB] + PZ739_00470 [znuA]/PZ739_17375 [znuA] (relation type not given).
- AI-2/D-Ribose/D-Xylose is linked to the complex of PZ739_17705 [rbsA] + PZ739_17700 [rbsC] + PZ739_17710 [rbsB] (relation type not given).
- Glycerol is linked to the complex of PZ739_08935 [glpS] + PZ739_08950 [glpQ] + PZ739_08945 [glpP] + PZ739_08960 [glpV] + PZ739_08940 [glpT] (relation type not given).

Genes:
- PZ739_10515: ATP-binding cassette domain-containing protein [K01995]
- PZ739_11000: ABC transporter ATP-binding protein [K01995]
- livG (PZ739_22025): high-affinity branched-chain amino acid ABC transporter ATP-binding protein LivG [K01995]
- PZ739_25035: ATP-binding cassette domain-containing protein [K01995]
- PZ739_10510: ABC transporter ATP-binding protein [K01996]
- PZ739_11005: ABC transporter ATP-binding protein [K01996]
- PZ739_22030: ATP-binding cassette domain-containing protein [K01996]
- PZ739_25030: ABC transporter ATP-binding protein [K01996]
- PZ739_10525: branched-chain amino acid ABC transporter permease LivH [K01997]
- PZ739_10990: branched-chain amino acid ABC transporter permease [K01997]
- livH (PZ739_22015): high-affinity branched-chain amino acid ABC transporter permease LivH [K01997]
- PZ739_25045: branched-chain amino acid ABC transporter permease [K01997]
- livM (PZ739_10520): high-affinity branched-chain amino acid ABC transporter permease LivM [K01998]
- PZ739_10995: ABC transporter ATP-binding protein [K01998]
- PZ739_22020: high-affinity branched-chain amino acid ABC transporter permease LivM [K01998]
- livM (PZ739_25040): high-affinity branched-chain amino acid ABC transporter permease LivM [K01998]
- PZ739_10530: branched-chain amino acid ABC transporter substrate-binding protein [K01999]
- PZ739_10985: branched-chain amino acid ABC transporter substrate-binding protein [K01999]
- PZ739_22010: branched-chain amino acid ABC transporter substrate-binding protein [K01999]
- PZ739_25050: branched-chain amino acid ABC transporter substrate-binding protein [K01999]
- choV (PZ739_01500): choline ABC transporter ATP-binding protein [K02000; EC 7.6.2.9]
- PZ739_10610: glycine betaine\/L-proline ABC transporter ATP-binding protein [K02000; EC 7.6.2.9]
- PZ739_13740: glycine betaine\/L-proline ABC transporter ATP-binding protein [K02000; EC 7.6.2.9]
- PZ739_16120: glycine betaine\/L-proline ABC transporter ATP-binding protein [K02000; EC 7.6.2.9]
- choW (PZ739_01505): choline ABC transporter permease subunit [K02001]
- PZ739_10605: proline\/glycine betaine ABC transporter permease [K02001]
- proW (PZ739_13745): glycine betaine\/L-proline ABC transporter permease ProW [K02001]
- PZ739_15720: ABC transporter permease subunit [K02001]
- proW (PZ739_16115): glycine betaine\/L-proline ABC transporter permease ProW [K02001]
- choX (PZ739_00150): choline ABC transporter substrate-binding protein [K02002]
- PZ739_01510: choline ABC transporter substrate-binding protein [K02002]
- choX (PZ739_01550): choline ABC transporter substrate-binding protein [K02002]
- PZ739_06610: glycine betaine ABC transporter substrate-binding protein [K02002]
- PZ739_10600: glycine betaine ABC transporter substrate-binding protein [K02002]
- proX (PZ739_13750): glycine betaine\/L-proline ABC transporter substrate-binding protein ProX [K02002]
- PZ739_15715: ABC transporter substrate-binding protein [K02002]
- proX (PZ739_16110): glycine betaine\/L-proline ABC transporter substrate-binding protein ProX [K02002]
- PZ739_22270: ABC transporter ATP-binding protein [K02010; EC 7.2.2.7]
- PZ739_26445: putative 2-aminoethylphosphonate ABC transporter ATP-binding protein [K02010; EC 7.2.2.7]
- PZ739_25130: iron ABC transporter permease [K02011]
- PZ739_26440: putative 2-aminoethylphosphonate ABC transporter permease subunit [K02011]
- PZ739_26755: iron ABC transporter permease [K02011]
- PZ739_25125: extracellular solute-binding protein [K02012]
- PZ739_26435: putative 2-aminoethylphosphonate ABC transporter substrate-binding protein [K02012]
- PZ739_26760: extracellular solute-binding protein [K02012]
- modC (PZ739_18145): molybdenum ABC transporter ATP-binding protein [K02017; EC 7.3.2.5]
- modB (PZ739_18140): molybdate ABC transporter permease subunit [K02018]
- modA (PZ739_18135): molybdate ABC transporter substrate-binding protein [K02020]
- pstB (PZ739_27385): phosphate ABC transporter ATP-binding protein PstB [K02036; EC 7.3.2.1]
- PZ739_27395: ABC transporter permease subunit [K02037]
- pstA (PZ739_27390): phosphate ABC transporter permease PstA [K02038]
- PZ739_09735: substrate-binding domain-containing protein [K02040]
- PZ739_27400: phosphate ABC transporter substrate-binding protein PstS [K02040]
- PZ739_04200: ATP-binding cassette domain-containing protein [K02041; EC 7.3.2.2]
- PZ739_04205: ABC transporter permease subunit [K02042]
- phnE (PZ739_04210): phosphonate ABC transporter, permease protein PhnE [K02042]
- PZ739_04195: putative selenate ABC transporter substrate-binding protein [K02044]
- PZ739_26620: sulfate ABC transporter ATP-binding protein [K02045; EC 7.3.2.3]
- cysT (PZ739_26630): sulfate ABC transporter permease subunit CysT [K02046]
- cysW (PZ739_26625): sulfate ABC transporter permease subunit CysW [K02047]
- PZ739_20090: sulfate ABC transporter substrate-binding protein [K02048]
- PZ739_00585: ATP-binding cassette domain-containing protein [K02065]
- PZ739_04740: ATP-binding cassette domain-containing protein [K02065]
- PZ739_00590: MlaE family lipid ABC transporter permease subunit [K02066]
- mlaE (PZ739_04745): lipid asymmetry maintenance ABC transporter permease subunit MlaE [K02066]
- PZ739_00580: MlaD family protein [K02067]
- mlaD (PZ739_04750): outer membrane lipid asymmetry maintenance protein MlaD [K02067]
- PZ739_00440: methionine ABC transporter ATP-binding protein [K02071]
- PZ739_01070: ATP-binding cassette domain-containing protein [K02071]
- PZ739_00435: ABC transporter permease [K02072]
- PZ739_01065: ABC transporter permease [K02072]
- PZ739_00430: MetQ\/NlpA family ABC transporter substrate-binding protein [K02073]
- PZ739_01075: MetQ\/NlpA family ABC transporter substrate-binding protein [K02073]
- PZ739_26590: MetQ\/NlpA family ABC transporter substrate-binding protein [K02073]
- ccmA (PZ739_20210): cytochrome c biogenesis heme-transporting ATPase CcmA [K02193; EC 7.6.2.5]
- ccmB (PZ739_20205): heme exporter protein CcmB [K02194]
- PZ739_20200: heme ABC transporter permease [K02195]
- ccmD (PZ739_20195): heme exporter protein CcmD [K02196]
- tcyJ (PZ739_01105): cystine ABC transporter substrate-binding protein [K02424]
- PZ739_26545: transporter substrate-binding domain-containing protein [K02424]
- PZ739_08795: ABC transporter ATP-binding protein\/permease [K02471]
- PZ739_13715: MacB family efflux pump subunit [K05685; EC 7.6.2.-]
- PZ739_19640: MacB family efflux pump subunit [K05685; EC 7.6.2.-]
- PZ739_04475: glycine betaine ABC transporter substrate-binding protein [K05845]
- PZ739_04470: ABC transporter permease [K05846]
- PZ739_04480: ABC transporter permease [K05846]
- PZ739_04465: ABC transporter ATP-binding protein [K05847; EC 7.6.2.9]
- PZ739_21205: cyclic peptide export ABC transporter [K06160]
- rbsD (PZ739_17685): D-ribose pyranase [K06726; EC 5.4.99.62]
- PZ739_02740: cobalamin-binding protein [K06858]
- lptB (PZ739_04715): LPS export ABC transporter ATP-binding protein [K06861; EC 7.5.2.5]
- lptF (PZ739_04850): LPS export ABC transporter permease LptF [K07091]
- PZ739_04760: STAS domain-containing protein [K07122]
- PZ739_04755: ABC transporter substrate-binding protein [K07323]
- PZ739_06965: ABC transporter permease [K09688]
- PZ739_06960: ABC transporter ATP-binding protein [K09689; EC 7.6.2.12]
- PZ739_08320: lipoprotein-releasing ABC transporter permease subunit [K09808]
- PZ739_08330: lipoprotein-releasing ABC transporter permease subunit [K09808]
- lolD (PZ739_08325): lipoprotein-releasing ABC transporter ATP-binding protein LolD [K09810; EC 7.6.2.-]
- ftsX (PZ739_26295): permease-like cell division protein FtsX [K09811]
- ftsE (PZ739_26300): cell division ATP-binding protein FtsE [K09812]
- PZ739_00470: zinc ABC transporter substrate-binding protein [K09815]
- PZ739_17375: metal ABC transporter substrate-binding protein [K09815]
- znuB (PZ739_00455): zinc ABC transporter permease subunit ZnuB [K09816]
- PZ739_17385: metal ABC transporter permease [K09816]
- znuC (PZ739_00460): zinc ABC transporter ATP-binding protein ZnuC [K09817; EC 7.2.2.20]
- PZ739_17380: metal ABC transporter ATP-binding protein [K09817; EC 7.2.2.20]
- PZ739_23405: amino acid ABC transporter substrate-binding protein [K09969]
- PZ739_23400: amino acid ABC transporter permease [K09970]
- PZ739_23395: amino acid ABC transporter permease [K09971]
- PZ739_10435: amino acid ABC transporter ATP-binding protein [K09972; EC 7.4.2.1]
- PZ739_23390: amino acid ABC transporter ATP-binding protein [K09972; EC 7.4.2.1]
- PZ739_22305: glutamate\/aspartate ABC transporter substrate-binding protein [K10001]
- PZ739_22315: ABC transporter permease subunit [K10002]
- PZ739_22310: amino acid ABC transporter permease [K10003]
- PZ739_22320: amino acid ABC transporter ATP-binding protein [K10004; EC 7.4.2.1]
- tcyL (PZ739_01100): cystine ABC transporter permease [K10009]
- yecC (PZ739_01095): L-cystine ABC transporter ATP-binding protein YecC [K10010; EC 7.4.2.1]
- PZ739_20725: ABC transporter substrate-binding protein [K10022]
- PZ739_20715: ABC transporter permease [K10023]
- PZ739_20720: ABC transporter permease [K10024]
- aotP (PZ739_20710): arginine\/ornithine transport ATP-binding protein AotP [K10025; EC 7.4.2.1]
- PZ739_06955: ABC transporter permease [K10107]
- ugpC (PZ739_05030): sn-glycerol-3-phosphate ABC transporter ATP-binding protein UgpC [K10112; EC 7.5.2.-]
- PZ739_17710: sugar ABC transporter substrate-binding protein [K10439]
- PZ739_17700: ABC transporter permease [K10440]
- PZ739_17705: sugar ABC transporter ATP-binding protein [K10441; EC 7.5.2.7]
- tauB (PZ739_01130): taurine ABC transporter ATP-binding subunit [K10831; EC 7.6.2.7]
- PZ739_04490: polyamine ABC transporter substrate-binding protein [K11073]
- PZ739_07915: polyamine ABC transporter substrate-binding protein [K11073]
- PZ739_08555: extracellular solute-binding protein [K11073]
- PZ739_13610: polyamine ABC transporter substrate-binding protein [K11073]
- PZ739_16605: polyamine ABC transporter substrate-binding protein [K11073]
- PZ739_23775: extracellular solute-binding protein [K11073]
- PZ739_26680: polyamine ABC transporter substrate-binding protein [K11073]
- PZ739_26685: polyamine ABC transporter substrate-binding protein [K11073]
- PZ739_27460: polyamine ABC transporter substrate-binding protein [K11073]
- PZ739_26665: ABC transporter permease subunit [K11074]
- PZ739_26670: ABC transporter permease subunit [K11075]
- potA (PZ739_26675): polyamine ABC transporter ATP-binding protein [K11076; EC 7.6.2.16]
- msbA (PZ739_25355): lipid A export permease\/ATP-binding protein MsbA [K11085; EC 7.5.2.6]
- lptG (PZ739_04855): LPS export ABC transporter permease LptG [K11720]
- urtA (PZ739_24925): urea ABC transporter substrate-binding protein [K11959]
- urtB (PZ739_24930): urea ABC transporter permease subunit UrtB [K11960]
- urtC (PZ739_24935): urea ABC transporter permease subunit UrtC [K11961]
- urtD (PZ739_24940): urea ABC transporter ATP-binding protein UrtD [K11962]
- urtE (PZ739_24945): urea ABC transporter ATP-binding subunit UrtE [K11963]
- PZ739_04535: ABC transporter substrate-binding protein [K12368]
- PZ739_04545: ABC transporter substrate-binding protein [K12368]
- PZ739_04550: ABC transporter substrate-binding protein [K12368]
- PZ739_27190: ABC transporter substrate-binding protein [K12368]
- PZ739_04530: ABC transporter permease subunit [K12369]
- PZ739_04525: ABC transporter permease subunit [K12370]
- PZ739_04520: ABC transporter ATP-binding protein [K12371]
- PZ739_04515: ABC transporter ATP-binding protein [K12372]
- PZ739_09915: type I secretion system permease\/ATPase [K12536]
- PZ739_00765: type I secretion system permease\/ATPase [K12541]
- PZ739_04090: type I secretion system permease\/ATPase [K12541]
- PZ739_13340: extracellular solute-binding protein [K13893]
- PZ739_19295: extracellular solute-binding protein [K13893]
- PZ739_19300: extracellular solute-binding protein [K13893]
- PZ739_13335: microcin C ABC transporter permease YejB [K13894]
- PZ739_19305: microcin C ABC transporter permease YejB [K13894]
- PZ739_13330: ABC transporter permease [K13895]
- PZ739_19310: ABC transporter permease [K13895]
- PZ739_19315: ABC transporter ATP-binding protein [K13896]
- tauA (PZ739_01135): taurine ABC transporter substrate-binding protein [K15551]
- tauC (PZ739_01125): taurine ABC transporter permease TauC [K15552]
- PZ739_00790: ABC transporter substrate-binding protein [K15553]
- PZ739_01000: ABC transporter substrate-binding protein [K15553]
- PZ739_01155: sulfonate ABC transporter substrate-binding protein [K15553]
- PZ739_09310: ABC transporter substrate-binding protein [K15553]
- PZ739_10045: ABC transporter substrate-binding protein [K15553]
- PZ739_13965: ABC transporter substrate-binding protein [K15553]
- PZ739_14730: aliphatic sulfonate ABC transporter substrate-binding protein [K15553]
- PZ739_14915: ABC transporter substrate-binding protein [K15553]
- PZ739_15530: aliphatic sulfonate ABC transporter substrate-binding protein [K15553]
- PZ739_00800: ABC transporter permease [K15554]
- PZ739_00995: ABC transporter permease [K15554]
- ssuC (PZ739_01165): aliphatic sulfonate ABC transporter permease SsuC [K15554]
- PZ739_09935: ABC transporter permease [K15554]
- PZ739_09940: ABC transporter permease [K15554]
- PZ739_00795: ABC transporter ATP-binding protein [K15555; EC 7.6.2.14]
- PZ739_00990: ABC transporter ATP-binding protein [K15555; EC 7.6.2.14]
- ssuB (PZ739_01170): aliphatic sulfonates ABC transporter ATP-binding protein [K15555; EC 7.6.2.14]
- PZ739_09930: ABC transporter ATP-binding protein [K15555; EC 7.6.2.14]
- PZ739_05015: ABC transporter substrate-binding protein [K17315]
- PZ739_05020: sugar ABC transporter permease [K17316]
- PZ739_05025: carbohydrate ABC transporter permease [K17317]
- PZ739_08960: ABC transporter substrate-binding protein [K17321]
- PZ739_08945: sugar ABC transporter permease [K17322]
- PZ739_08950: carbohydrate ABC transporter permease [K17323]
- PZ739_08935: ABC transporter ATP-binding protein [K17324]
- PZ739_08940: ABC transporter ATP-binding protein [K17325]
- PZ739_11180: ABC transporter ATP-binding protein [K18893]
- PZ739_21000: ABC transporter ATP-binding protein [K18893]
- PZ739_01420: ABC transporter substrate-binding protein [K23055]
- PZ739_01415: ABC transporter permease [K23056]
- PZ739_01410: ABC transporter permease [K23057]
- PZ739_01425: ABC transporter ATP-binding protein [K23058; EC 7.4.2.1]
- PZ739_26635: sulfate ABC transporter substrate-binding protein [K23163]

Name of this pathway: ABC transporters - Pseudomonas kermanshahensis
KEGG pathway pkm02010
Class: Environmental Information Processing > Membrane transport
